Glycerophospholipid metabolism in Calidithermus roseus

Class: Membrane lipid metabolism. Proteins placed by automatic annotation (unreviewed entries).

Member: glycerol-3-phosphate dehydrogenase [NAD(P)(+)] (EC 1.1.1.94); glycerol-3-phosphate dehydrogenase (NAD(+)) (EC 1.1.1.8). Genes: gpsA (Mrose_00387, A0A399EXC0)
  sn-glycerol 3-phosphate + NAD(+) = dihydroxyacetone phosphate + NADH + H(+) [RHEA:11092]
  sn-glycerol 3-phosphate + NADP(+) = dihydroxyacetone phosphate + NADPH + H(+) [RHEA:11096]
